# Amino acid metabolism > biosynthesis > shikimate family > phenylalanine and tyrosine

Organism: Arabidopsis thaliana
Source: MapMan bin assignment (PLAZA 5.0)

Amino acid metabolism > biosynthesis > shikimate family > phenylalanine and tyrosine > chorismate mutase (3):
CM2, CM3, CM1

Amino acid metabolism > biosynthesis > shikimate family > phenylalanine and tyrosine > prephenate aminotransferase (PPA-AT) (1):
AAT

Amino acid metabolism > biosynthesis > shikimate family > phenylalanine and tyrosine > arogenate dehydrogenase (ADH) (2):
AT1G15710 AT5G34930

Amino acid metabolism > biosynthesis > shikimate family > phenylalanine and tyrosine > arogenate dehydratase (ADT) (6):
- ADT1 (arogenate dehydratase 1)
- PD1 (prephenate dehydratase 1)
- ADT2 (arogenate dehydratase 2)
- ADT5 (arogenate dehydratase 5)
- ADT4 (arogenate dehydratase 4)
- ADT6 (arogenate dehydratase 6)

Identifier: 4.1.5.2
Parent bin: Amino acid metabolism > biosynthesis > shikimate family
Child terms with annotated genes: Amino acid metabolism > biosynthesis > shikimate family > phenylalanine and tyrosine > chorismate mutase (3); Amino acid metabolism > biosynthesis > shikimate family > phenylalanine and tyrosine > prephenate aminotransferase (PPA-AT) (1); Amino acid metabolism > biosynthesis > shikimate family > phenylalanine and tyrosine > arogenate dehydrogenase (ADH) (2); Amino acid metabolism > biosynthesis > shikimate family > phenylalanine and tyrosine > arogenate dehydratase (ADT) (6)
